Acarbose and validamycin biosynthesis - Aeromonas rivuli
KEGG pathway ariv00525
Organism: Aeromonas rivuli (Prokaryotes > Bacteria > other Gammaproteobacteria > Aeromonas)
Projected from a reference pathway through KEGG orthologs, so not all of it need apply to this organism.
Class: Metabolism > Biosynthesis of other secondary metabolites

Reactions:
  D-Glucose 1-phosphate => dTDP-glucose. dTTP + D-Glucose 1-phosphate <=> Diphosphate + dTDP-glucose (R02328, EC 2.7.7.24). Catalysed by glucose-1-phosphate thymidylyltransferase: rfbA (KYK33_13530).
  dTDP-glucose => dTDP-4-oxo-6-deoxy-D-glucose. dTDP-glucose <=> dTDP-4-oxo-6-deoxy-D-glucose + H2O (R06513, EC 4.2.1.46). Catalysed by dTDP-glucose 4,6-dehydratase: rfbB (KYK33_13540).
